Organism: Salvia bowleyana
Source: MapMan bin assignment (PLAZA 5.0)

Genes assigned to this bin (1):
- SalBow6G6867

MapMan bin: Solute transport > carrier-mediated transport > BART superfamily > BASS family > small solute transporter (BASS)
Identifier: 24.2.5.1.2
Parent bin: Solute transport > carrier-mediated transport > BART superfamily > BASS family
